EMBL GEMs Bacillus clarkii DSM 8720: Glycine, serine, alanine, and threonine metabolism
Organism: Bacillus clarkii DSM 8720
3 reactions and 3 genes.
The model file names no subsystems; reactions are grouped by the subsystem or pathway that their identifiers have in BiGG, VMH, KEGG or MetaCyc, so a group may be only a fragment of its pathway.

1. HSDx, EC 1.1.1.3
   L-Homoserine + NAD+ <-> L-Aspartate 4-semialdehyde + H+ + NADH  (cytosol)
   Genes: WP_078594528.1

2. L-allo-Threonine Aldolase (THRA2i), EC 4.1.2.5
   L-Allo-threonine -> Acetaldehyde + Glycine  (cytosol)
   Genes: WP_078592601.1 or WP_078594940.1

3. Threonine aldolase (THRAi), EC 4.1.2.5
   L-Threonine -> Acetaldehyde + Glycine  (cytosol)
   Genes: WP_078592601.1 or WP_078594940.1